A KEGG organism pathway
Organism: Pedobacter cryoconitis (Prokaryotes > Bacteria > Bacteroidota > Pedobacter)
Projected from a reference pathway through KEGG orthologs, so not all of it need apply to this organism.

## Reactions
- 3-Chloro-2-methyldienelactone => 3-Chloro-2-methylmaleylacetate. 3-Chloro-2-methyldienelactone + H2O <=> 3-Chloro-2-methylmaleylacetate (R09220, EC 3.1.1.45). Catalysed by carboxymethylenebutenolidase: AY601_1166.
- 2-Chloro-5-methyl-cis-dienelactone => 2-Chloro-5-methylmaleylacetate. 2-Chloro-5-methyl-cis-dienelactone + H2O <=> 2-Chloro-5-methylmaleylacetate (R09222, EC 3.1.1.45). Catalysed by carboxymethylenebutenolidase: AY601_1166.

This pathway is Toluene degradation - Pedobacter cryoconitis.
KEGG pathway pcm00623
Class: Metabolism > Xenobiotics biodegradation and metabolism
